Organism: Paragonimus heterotremus. Proteins placed by automatic annotation (unreviewed entries).

Member: UDP-glucose--hexose-1-phosphate uridylyltransferase (EC 2.7.7.12). Genes: PHET_03846 (A0A8J4X135)
  alpha-D-galactose 1-phosphate + UDP-alpha-D-glucose = alpha-D-glucose 1-phosphate + UDP-alpha-D-galactose [RHEA:13989]
Member: aldose 1-epimerase (EC 5.1.3.3). Genes: PHET_10686 (A0A8J4SL34)
  alpha-D-galactose = beta-D-galactose [RHEA:28675]

Pathway: galactose metabolism (carbohydrate metabolism) in Paragonimus heterotremus.
